Cytoskeleton organisation > microfilament network > actin polymerisation > formin actin filament elongation factor activities > group-II formin
Triticum aestivum, MapMan bin assignment (PLAZA 5.0)

Identifier: 20.2.2.6.2
Parent bin: Cytoskeleton organisation > microfilament network > actin polymerisation > formin actin filament elongation factor activities

Genes assigned to this bin (13):
- LOC123052207 (formin-like protein 5)
- LOC123110471 (formin-like protein 6)
- LOC123180317 (formin-like protein 6)
- LOC123188069 (formin-like protein 5)
- LOC123190114 (formin-like protein 6)
- TraesCS2A03G0939300
- TraesCS2B03G0506200
- TraesCS2B03G1034000
- TraesCS2D03G0880400
- TraesCS5A03G0192100
- TraesCS5D03G0215200
- TraesCS6B03G1101200
- TraesCS6D03G0786800
